ENSOARG00020032456
Organism: Ovis aries

Receptors in cell-cell communication lists:
- CD2: listed by ConnectomeDB2025; inferred from the human pair; PMID 12356317, 18287277
- CD244: listed by ConnectomeDB2025; inferred from the human pair; PMID 15870174